Pantothenate and CoA biosynthesis - Borrelia sp. HM
KEGG pathway boq00770
Organism: Borrelia sp. HM (Prokaryotes > Bacteria > Spirochaetota > Borrelia)
Derived from the reference map by orthology, which does not show that the pathway is active here.
Class: Metabolism > Metabolism of cofactors and vitamins

## Coenzyme A biosynthesis, pantothenate => CoA (module M00120, complete in this genome)
1. Pantothenate => D-4'-Phosphopantothenate. ATP + Pantothenate <=> ADP + D-4'-Phosphopantothenate (R03018, EC 2.7.1.33). Catalysed by type III pantothenate kinase: coaX (BKFM_00524).
2. D-4'-Phosphopantothenate => (R)-4'-Phosphopantothenoyl-L-cysteine. CTP + D-4'-Phosphopantothenate + L-Cysteine <=> CMP + Diphosphate + (R)-4'-Phosphopantothenoyl-L-cysteine (R04231, EC 6.3.2.5). Catalysed by phosphopantothenoylcysteine decarboxylase / phosphopantothenate---cysteine ligase: coaBC (BKFM_00817).
3. (R)-4'-Phosphopantothenoyl-L-cysteine => Pantetheine 4'-phosphate. (R)-4'-Phosphopantothenoyl-L-cysteine <=> Pantetheine 4'-phosphate + CO2 (R03269, EC 4.1.1.36). Catalysed by phosphopantothenoylcysteine decarboxylase / phosphopantothenate---cysteine ligase: coaBC.
4. Pantetheine 4'-phosphate <=> Dephospho-CoA. ATP + Pantetheine 4'-phosphate <=> Diphosphate + Dephospho-CoA (R03035, EC 2.7.7.3). Catalysed by pantetheine-phosphate adenylyltransferase: coaD (BKFM_00702).
5. Dephospho-CoA => CoA. ATP + Dephospho-CoA <=> ADP + CoA (R00130, EC 2.7.1.24). Catalysed by dephospho-CoA kinase: coaE (BKFM_00547).

## Further reactions
* CoA + Apo-[acyl-carrier protein] => Acyl-carrier protein + Adenosine 3',5'-bisphosphate. CoA + Apo-[acyl-carrier protein] <=> Adenosine 3',5'-bisphosphate + Acyl-carrier protein (R01625, EC 2.7.8.7). Catalysed by holo-[acyl-carrier protein] synthase: acpS (BKFM_00018).
* Pantetheine => Pantetheine 4'-phosphate. ATP + Pantetheine <=> ADP + Pantetheine 4'-phosphate (R02971, EC 2.7.1.33). Catalysed by type III pantothenate kinase: coaX.
* N-((R)-Pantothenoyl)-L-cysteine => (R)-4'-Phosphopantothenoyl-L-cysteine. ATP + N-((R)-Pantothenoyl)-L-cysteine <=> ADP + (R)-4'-Phosphopantothenoyl-L-cysteine (R04391, EC 2.7.1.33). Catalysed by type III pantothenate kinase: coaX.

## Modules complete in this genome
* Coenzyme A biosynthesis, pantothenate => CoA (M00120)
